Protein lipoylation via endogenous pathway in Rhodosalinus sediminis

Class: Protein modification. Proteins placed by automatic annotation (unreviewed entries).

Sub-pathway: protein N(6)-(lipoyl)lysine from octanoyl-[acyl-carrier-protein]
Step 1 of 2: lipoyl(octanoyl) transferase (EC 2.3.1.181). Genes: lipB (DRV84_01835, A0A3D9C063)
  octanoyl-[ACP] + L-lysyl-[protein] = N(6)-octanoyl-L-lysyl-[protein] + holo-[ACP] + H(+) [RHEA:17665]
Step 2 of 2: lipoyl synthase (EC 2.8.1.8). Genes: lipA (DRV84_11840, A0A3D9BPS1)
  [[Fe-S] cluster scaffold protein carrying a second [4Fe-4S](2+) cluster] + N(6)-octanoyl-L-lysyl-[protein] + 2 oxidized [2Fe-2S]-[ferredoxin] + 2 S-adenosyl-L-methionine + 4 H(+) = [[Fe-S] cluster scaffold protein] + N(6)-[(R)-dihydrolipoyl]-L-lysyl-[protein] + 4 Fe(3+) + 2 hydrogen sulfide + 2 5'-deoxyadenosine + 2 L-methionine + 2 reduced [2Fe-2S]-[ferredoxin] [RHEA:16585]
